Pyrimidine degradation in Elioraea tepida MS-P2

Genome GCF_019203965.1 (Alphaproteobacteria); 6 of 7 orthologous groups present.

- SsuD, Pyrimidine monooxygenase RutA (COG2141; EC 1.14.99.46): KO353_RS15135 (WP_218285608.1, 338 aa)
- PncA, Ureidoacrylate amidohydrolase (COG1335; EC 3.5.1.110): KO353_RS16595 (WP_268906245.1, 215 aa)
- RidA, Enamine deaminase RidA (COG0251; EC 3.5.99.10): KO353_RS04820 (WP_268906211.1, 135 aa), KO353_RS05790 (WP_218286768.1, 155 aa), KO353_RS06245 (WP_218286849.1, 129 aa), KO353_RS07575 (WP_218287090.1, 103 aa), KO353_RS08500 (WP_218284248.1, 146 aa), KO353_RS08705 (WP_218284286.1, 130 aa), KO353_RS11405 (WP_218284831.1, 116 aa), KO353_RS13405 (WP_218285263.1, 157 aa)
- NfnB, Malonic semialdehyde reductase (COG0778; EC 1.1.1.298): KO353_RS07400 (WP_218287058.1, 193 aa), KO353_RS07770 (WP_218287123.1, 281 aa), KO353_RS15335 (WP_218285642.1, 197 aa)
- YdfG, 3-hydroxy acid dehydrogenase (COG4221; 1.1.1.298;EC 1.1.1.381): KO353_RS00720 (WP_218285889.1, 248 aa), KO353_RS03670 (WP_218286404.1, 252 aa), KO353_RS11690 (WP_218284877.1, 231 aa)
- RutF, NADH-flavin reductase (COG1853; EC 1.5.1.42): KO353_RS12860 (WP_218285121.1, 212 aa), KO353_RS15120 (WP_218285605.1, 168 aa)
Not found in this genome: UraA (COG2233)
